Glutathione metabolism in Trichinella spiralis
Subsystem of Path2Models BMID000000140484, a genome-scale metabolic model of Trichinella spiralis. It holds 18 reactions and 17 genes.
The model assigns no subsystems; reactions are grouped by the KEGG pathway of their KEGG reaction, so a group may be only a fragment of its pathway. Arrows are two-way because the pipeline did not curate directions.

1. D-glucose-6-phosphate:NADP+ 1-oxidoreductase (MNXR2456_i), EC 1.1.1.49
   H(+) + 6-O-phosphono-D-glucono-1,5-lactone + NADPH <-> NADP(+) + beta-D-glucose 6-phosphate(2-)  (intracellular)
   Genes: Tsp_02567

2. 6-phospho-D-gluconate:NADP+ 2-oxidoreductase (decarboxylating) (MNXR2793_i), EC 1.1.1.-, 1.1.1.44
   CO(2) + D-ribulose 5-phosphate(2-) + NADPH <-> 6-phosphonatooxy-D-gluconate + NADP(+)  (intracellular)
   Genes: Tsp_07649

3. Isocitrate:NADP+ oxidoreductase (decarboxylating) (MNXR31729_i), EC 1.1.1.42
   CO(2) + 2-oxoglutarate + NADPH <-> NADP(+) + isocitrate(3-)  (intracellular)
   Genes: Tsp_06181 or Tsp_05617 or Tsp_10049

4. trypanathione:NADP+ oxidoreductase (MNXR15452_i), EC 1.8.1.12
   H(+) + trypanothione disulfide(1+) + NADPH <-> trypanothione(1+) + NADP(+)  (intracellular)
   Genes: Tsp_04092 or Tsp_11458

5. 2'-deoxyribonucleoside-diphosphate:trypanothione-disulfide 2'-oxidoreductase (MNXR18054_i), EC 1.17.4.1
   H2O + 2'-deoxyribonucleoside diphosphate + trypanothione disulfide(1+) <-> trypanothione(1+) + ribonucleoside diphosphate  (intracellular)
   Genes: Tsp_04092 or Tsp_11458

6. trypanothione:hydroperoxide oxidoreductase (MNXR60754_i), EC 1.11.1.15
   H2O + trypanothione disulfide(1+) + a primary alcohol <-> trypanothione(1+) + alkyl hydroperoxide  (intracellular)
   Genes: Tsp_04092 or Tsp_11458

7. 2'-deoxyribonucleoside-diphosphate:tryparedoxin-disulfide 2'-oxidoreductase (MNXR18053_i), EC 1.17.4.1
   H2O + 2'-deoxyribonucleoside diphosphate + Tryparedoxin disulfide <-> ribonucleoside diphosphate + Tryparedoxin  (intracellular)
   Genes: Tsp_04092 or Tsp_11458

8. L-ornithine carboxy-lyase (putrescine-forming) (MNXR3986_i), EC 4.1.1.17
   H(+) + L-ornithinium(1+) <-> putrescine + CO(2)  (intracellular)
   Genes: Tsp_08181 or Tsp_10548

9. (5-Glutamyl)-peptide:amino-acid 5-glutamyltransferase (MNXR48635_i), EC 2.3.2.2
   H2O + R-S-Glutathione <-> H(+) + R-S-Cysteinylglycine + L-glutamate  (intracellular)
   Genes: Tsp_01479

10. R04951 (MNXR15854_i), EC 3.4.11.1, 3.4.11.2, 3.4.11.23, 3.4.13.-
   H2O + R-S-Cysteinylglycine <-> S-alkyl-L-cysteine + glycine  (intracellular)
   Genes: Tsp_07608 or Tsp_10859 or Tsp_01881

11. gamma-L-glutamyl-L-cysteine:glycine ligase (ADP-forming) (MNXR2832_i), EC 6.3.2.3
   H(+) + glutathione + ADP + phosphate <-> glycine + ATP + L-gamma-glutamyl-L-cysteinate(1-)  (intracellular)
   Genes: Tsp_11696

12. L-glutamate:L-cysteine gamma-ligase (ADP-forming) (MNXR32879_i), EC 6.3.2.2
   H(+) + L-gamma-glutamyl-L-cysteinate(1-) + ADP + phosphate <-> ATP + L-cysteine zwitterion + L-glutamate  (intracellular)
   Genes: Tsp_07922

13. L-cysteinylglycine dipeptidase (MNXR718_i), EC 3.4.11.1, 3.4.11.2, 3.4.11.23, 3.4.13.-, 3.4.13.18, 3.4.13.3
   H2O + L-cysteinylglycine <-> glycine + L-cysteine zwitterion  (intracellular)
   Genes: Tsp_07608 or Tsp_10859 or Tsp_01881

14. glutathione gamma-glutamylaminopeptidase (MNXR31648_i), EC 2.3.2.2, 3.4.11.4, 3.4.19.13
   H2O + glutathione <-> L-cysteinylglycine + L-glutamate  (intracellular)
   Genes: Tsp_01479

15. glutathione:L-amino-acid 5-glutamyltransferase (MNXR54737_i), EC 2.3.2.2
   H(+) + an L-amino acid + glutathione <-> 5-L-glutamyl amino acid + L-cysteinylglycine  (intracellular)
   Genes: Tsp_01479

16. RX:glutathione R-transferase (MNXR51629_i), EC 2.5.1.18
   hexyl group + R-S-Glutathione <-> glutathione + RX  (intracellular)
   Genes: Tsp_05430

17. glutathione:protein-disulfide oxidoreductase (MNXR7381_i), EC 1.8.4.2
   [protein]-disulfide + 2 glutathione <-> [protein]-dithiol + glutathione disulfide(2-)  (intracellular)
   Genes: Tsp_10270

18. glutathione:insulin oxidoreductase (MNXR51592_i), EC 1.8.4.2
   2 glutathione + Insulin <-> Reduced insulin + glutathione disulfide(2-)  (intracellular)
   Genes: Tsp_10270